# Cartpt
Organism: Mus musculus (translated from human by orthology)
Evidence: text mining, prediction, high-throughput screens or automatic expansion of pathway diagrams; not curated as such by hand
Identifier: P56388
Protein name: Cocaine- and amphetamine-regulated transcript protein

Text-mined or predicted regulation:
- Egr1 (Early growth response protein 1) regulates transcription of Cartpt [PAZAR, DoRothEA confidence D; PMID 20690147]
- Znf263 (Zinc finger protein 263) regulates transcription of Cartpt [PAZAR, DoRothEA confidence D; PMID 19887448]
- Transcription factors without a cited paper, each regulates transcription of Cartpt: Cebpa, Ctcf, Esr1, Ets1, Fos, Foxa1, Gata2, Gata3, Hnf4a, Prdm14, Stat1, Tfap2c, Tp53 [PAZAR, DoRothEA confidence D]